(R)-pantothenate biosynthesis in Brevibacterium siliguriense

Class: Cofactor biosynthesis. Proteins placed by automatic annotation (unreviewed entries).

Sub-pathway: (R)-pantoate from 3-methyl-2-oxobutanoate
Step 1 of 2: 3-methyl-2-oxobutanoate hydroxymethyltransferase (EC 2.1.2.11). Genes: panB (SAMN04489752_1381, A0A1H1QZ68)
  (6R)-5,10-methylene-5,6,7,8-tetrahydrofolate + 3-methyl-2-oxobutanoate + H2O = 2-dehydropantoate + (6S)-5,6,7,8-tetrahydrofolate [RHEA:11824]
Step 2 of 2: 2-dehydropantoate 2-reductase (EC 1.1.1.169). Genes: SAMN04489752_2676 (A0A1H1VJS5)
  (R)-pantoate + NADP(+) = 2-dehydropantoate + NADPH + H(+) [RHEA:16233]

Sub-pathway: (R)-pantothenate from (R)-pantoate and beta-alanine
Step 1 of 1: pantoate--beta-alanine ligase (AMP-forming) (EC 6.3.2.1). Genes: panC (SAMN04489752_1382, A0A1H1QYT5)
  (R)-pantoate + beta-alanine + ATP = (R)-pantothenate + AMP + diphosphate + H(+) [RHEA:10912]
